Cholesterol metabolism in Lactobacillus mucosae LM1
Subsystem of AGORA2 Lactobacillus mucosae LM1, a genome-scale metabolic model of Lactobacillus mucosae LM1, version 2.01. It holds 4 reactions and 3 genes.
Reactions are grouped by the subsystem they have in other AGORA2 strains.

1. Dimethylallyltranstransferase, EC 2.5.1.1
   Dimethylallyl diphosphate + Isopentenyl diphosphate -> Geranyl diphosphate + Diphosphate  (cytoplasm)
   Genes: g.24465.CDS.924 and g.24465.CDS.924 and g.24465.CDS.924 and unknown gene

2. Geranyltranstransferase, EC 2.5.1.10
   Geranyl diphosphate + Isopentenyl diphosphate -> Farnesyl diphosphate + Diphosphate  (cytoplasm)
   Genes: (g.24465.CDS.924 and unknown gene and g.24465.CDS.924 and g.24465.CDS.924) or g.24465.CDS.924

3. Farnesyltranstransferase, EC 2.5.1.29
   Farnesyl diphosphate + Isopentenyl diphosphate -> 2-trans,6-trans,10-trans-geranylgeranyl diphosphate(3-) + Diphosphate  (cytoplasm)
   Genes: g.24465.CDS.924 or g.24465.CDS.977

4. Farnesyltranstransferase (Trans, Trans, Cis-Geranylgeranyl Diphosphate-Generating), EC 2.5.1.-
   Farnesyl diphosphate + Isopentenyl diphosphate -> Diphosphate + trans,trans,cis-Geranylgeranyl diphosphate  (cytoplasm)
   Genes: g.24465.CDS.212

Genes: g.24465.CDS.924, g.24465.CDS.977, g.24465.CDS.212